A KEGG organism pathway
Organism: Corynebacterium accolens (Prokaryotes > Bacteria > Actinomycetota > Corynebacterium)
The steps and any description are KEGG's general ones. This genome's genes are matched to them by orthology.

[Reactions]
  Palmitoyl-CoA => Hexadecanoic acid. Palmitoyl-CoA + H2O <=> CoA + Hexadecanoic acid (R01274, EC 3.1.2.20). Catalysed by acyl-CoA thioesterase II: tesB (CACC_07045).

This pathway is Biosynthesis of unsaturated fatty acids - Corynebacterium accolens.
KEGG pathway cacc01040
Class: Metabolism > Lipid metabolism
